Organism: Corallococcus macrosporus DSM 14697. Proteins placed by automatic annotation (unreviewed entries).

Other members. Genes: MYMAC_001803 (A0A250JS60)

Pathway: ether lipid biosynthesis (glycerolipid metabolism) in Corallococcus macrosporus DSM 14697.
